Organism: Lutibacter flavus. Proteins placed by automatic annotation (unreviewed entries).

Other members. Genes: SAMN04488111_2451 (A0A238YCD9)

Pathway: methylamine degradation (one-carbon metabolism) in Lutibacter flavus.
